Organism: Salix brachista. Proteins placed by automatic annotation (unreviewed entries).

Sub-pathway: phosphatidylethanolamine from CDP-diacylglycerol
Step 1 of 2: CDP-diacylglycerol--serine O-phosphatidyltransferase (EC 2.7.8.8). Genes: DKX38_015677 (A0A5N5L5W5), DKX38_015661 (A0A5N5L6H9), DKX38_012910 (A0A5N5LQC4)
  a CDP-1,2-diacyl-sn-glycerol + L-serine = a 1,2-diacyl-sn-glycero-3-phospho-L-serine + CMP + H(+) [RHEA:16913]
Step 2 of 2: phosphatidylserine decarboxylase (EC 4.1.1.65). Genes: DKX38_004154 (A0A5N5N9A0), PSD2 (DKX38_004030, A0A5N5NC82), PSD2 (DKX38_001354, A0A5N5P2Y0)
  a 1,2-diacyl-sn-glycero-3-phospho-L-serine + H(+) = a 1,2-diacyl-sn-glycero-3-phosphoethanolamine + CO2 [RHEA:20828]

Sub-pathway: phosphatidylethanolamine from ethanolamine
Step 2 of 3: ethanolamine-phosphate cytidylyltransferase (EC 2.7.7.14). Genes: DKX38_006819 (A0A5N5N3T6)
  phosphoethanolamine + CTP + H(+) = CDP-ethanolamine + diphosphate [RHEA:24592]

Not placed at a step:
Other members. Genes: DKX38_028607 (A0A5N5J6B0), DKX38_009595 (A0A5N5MAT5), DKX38_009257 (A0A5N5MCX9)

Pathway: phosphatidylethanolamine biosynthesis (phospholipid metabolism) in Salix brachista.
